MapMan bin: DNA damage response > DNA repair mechanisms > homologous recombination repair (HR) > DNA resection MRE11-RAD50-NBS1 (MRN) complex
Species: Galdieria sulphuraria
Database: MapMan bin assignment (Mercator4 X4, Ensembl Plants 39)
Identifier: 14.5.6.1
Parent bin: DNA damage response > DNA repair mechanisms > homologous recombination repair (HR)
Child terms with annotated genes: DNA damage response > DNA repair mechanisms > homologous recombination repair (HR) > DNA resection MRE11-RAD50-NBS1 (MRN) complex > MRE11 component (1); DNA damage response > DNA repair mechanisms > homologous recombination repair (HR) > DNA resection MRE11-RAD50-NBS1 (MRN) complex > RAD50 component (1)

DNA damage response > DNA repair mechanisms > homologous recombination repair (HR) > DNA resection MRE11-RAD50-NBS1 (MRN) complex > MRE11 component (1):
Gasu_10060

DNA damage response > DNA repair mechanisms > homologous recombination repair (HR) > DNA resection MRE11-RAD50-NBS1 (MRN) complex > RAD50 component (1):
Gasu_43040
